Protein homeostasis > ubiquitin-proteasome system > ubiquitin-fold protein conjugation > ubiquitin conjugation (ubiquitylation) > ubiquitin-activating E1 protein (UBA)
Zea mays, MapMan bin assignment (PLAZA 5.0)

Identifier: 19.2.2.1.2
Parent bin: Protein homeostasis > ubiquitin-proteasome system > ubiquitin-fold protein conjugation > ubiquitin conjugation (ubiquitylation)

Genes assigned to this bin (5):
- LOC100279472 (uncharacterized LOC100279472)
- LOC103634508 (ubiquitin-activating enzyme E1 3)
- LOC103633603 (ubiquitin-activating enzyme E1 3)
- LOC100381933 (Ubiquitin-activating enzyme E1 2)
- LOC100382860 (Ubiquitin-activating enzyme E1 2)
